Organism: Algoriphagus sanaruensis M8-2, genome GCF_001593605.1 (Bacteroidota); 36 of 67 orthologous groups of one pathway present.

- DusA, tRNA-dihydrouridine synthase (COG0042; EC 1.3.1.91): AO498_RS05260 (WP_067544488.1, 331 aa)
- MiaA, tRNA A37 N6-isopentenylltransferase MiaA (COG0324; EC 2.5.1.75): AO498_RS13140 (WP_067548502.1, 312 aa)
- MiaB, tRNA A37 methylthiotransferase MiaB (COG0621; EC 2.8.4.3): AO498_RS09140 (WP_067546357.1, 439 aa), AO498_RS09230 (WP_067546406.1, 491 aa), AO498_RS16740 (WP_067550615.1, 437 aa)
- MiaE, tRNA isopentenyl-2-thiomethyl-A37 hydroxylase MiaE (COG4445): AO498_RS09085 (WP_192842550.1, 203 aa)
- TsaB, tRNA A37 threonylcarbamoyladenosine modification protein TsaB (COG1214): AO498_RS16670 (WP_067550062.1, 229 aa)
- TsaC, tRNA A37 threonylcarbamoyladenosine synthetase subunit TsaC/SUA5/YrdC (COG0009; EC 2.7.7.87): AO498_RS06295 (WP_067544848.1, 208 aa), AO498_RS16205 (WP_067549919.1, 320 aa)
- TsaD, tRNA A37 threonylcarbamoyltransferase TsaD (COG0533; EC 2.3.1.234): AO498_RS06375 (WP_067544877.1, 337 aa)
- TsaE, tRNA A37 threonylcarbamoyladenosine biosynthesis protein TsaE (COG0802): AO498_RS08145 (WP_067545825.1, 143 aa)
- TcdA, tRNA A37 threonylcarbamoyladenosine dehydratase (COG1179): AO498_RS02010 (WP_067543061.1, 241 aa), AO498_RS16955 (WP_082792203.1, 753 aa)
- TrmB, tRNA G46 N7-methylase TrmB (COG0220; EC 2.1.1.33): AO498_RS10580 (WP_067547127.1, 220 aa)
- TrmD, tRNA G37 N-methylase TrmD (COG0336; EC 2.1.1.228): AO498_RS04270 (WP_067544119.1, 229 aa)
- MnmA, tRNA U34 2-thiouridine synthase MnmA/TrmU, contains the PP-loop ATPase domain (COG0482; EC 2.8.1.13): AO498_RS11015 (WP_067547380.1, 403 aa)
- MnmC, tRNA U34 5-methylaminomethyl-2-thiouridine-forming methyltransferase MnmC (COG4121; EC 2.1.1.61): AO498_RS05295 (WP_067544502.1, 229 aa)
- MnmE, tRNA U34 5-carboxymethylaminomethyl modifying GTPase MnmE/TrmE (COG0486): AO498_RS11665 (WP_067547728.1, 460 aa)
- MnmG, tRNA U34 5-carboxymethylaminomethyl modifying enzyme MnmG/GidA (COG0445): AO498_RS02745 (WP_067543464.1, 621 aa)
- PcnB, tRNA nucleotidyltransferase/poly(A) polymerase (COG0617; EC 2.7.7.72): AO498_RS06670 (WP_067545015.1, 476 aa)
- QueA, S-adenosylmethionine:tRNA-ribosyltransferase-isomerase (queuine synthetase) (COG0809; EC 2.4.99.17): AO498_RS00220 (WP_067542056.1, 349 aa), AO498_RS14325 (WP_067549130.1, 402 aa)
- QueD, 6-pyruvoyl-tetrahydropterin synthase (COG0720; EC 4.1.2.50): AO498_RS06805 (WP_067545089.1, 136 aa), AO498_RS07955 (WP_067545726.1, 139 aa)
- QueE, 7-carboxy-7-deazaguanine synthase NrdG/QueE (COG0602; EC:4.3.99.3): AO498_RS07915 (WP_067545702.1, 216 aa)
- QueG, Epoxyqueuosine reductase QueG (queuosine biosynthesis) (COG1600; EC 1.17.99.6): AO498_RS03055 (WP_067543630.1, 315 aa)
- SelU, tRNA 2-selenouridine synthase SelU, contains rhodanese domain (COG2603; EC 2.5.1.-): AO498_RS16890 (WP_067550137.1, 346 aa)
- SpoU, tRNA G18 (ribose-2'-O)-methylase SpoU (COG0566; EC 2.1.1.34): AO498_RS02690 (WP_067550203.1, 177 aa), AO498_RS08575 (WP_067546053.1, 258 aa), AO498_RS11325 (WP_067547549.1, 234 aa), AO498_RS14270 (WP_067549103.1, 248 aa)
- TadA, tRNA(Arg) A34 adenosine deaminase TadA (COG0590; EC 3.5.4.33): AO498_RS02035 (WP_082792174.1, 147 aa), AO498_RS06425 (WP_067544896.1, 158 aa)
- RluF, tRNA(Tyr)-35 pseudouridylate synthase RluF (COG1187): AO498_RS01860 (WP_067542965.1, 242 aa), AO498_RS03485 (WP_067543803.1, 202 aa), AO498_RS16920 (WP_082792170.1, 489 aa)
- Tgt, Queuine/archaeosine tRNA-ribosyltransferase (COG0343; EC 2.4.2.29): AO498_RS16850 (WP_067550625.1, 376 aa)
- TilS, tRNA(Ile)-lysidine synthase TilS/MesJ or tRNA-C32 2-thiocytidine synthase TtcA (COG0037; EC 6.3.4.19;EC 2.8.1.-): AO498_RS05740 (WP_067544649.1, 439 aa)
- Trm4, tRNA-C34 or C48 C5-methylase Trm4/Trm9 (COG0144; EC:2.1.1.229;EC 2.1.1.-): AO498_RS03030 (WP_067543616.1, 458 aa), AO498_RS04490 (WP_067544200.1, 395 aa)
- TrmA, tRNA/tmRNA/rRNA uracil-C5-methylase, TrmA/RlmC/RlmD family (COG2265; EC 2.1.1.35;EC 2.1.1.189;EC 2.1.1.190): AO498_RS14420 (WP_067549172.1, 468 aa)
- CmoB, tRNA-U34 carboxymethyltransferase CmoB (COG0500; EC 2.5.1.-): AO498_RS06600 (WP_067544976.1, 196 aa)
- CmoM, tRNA-U34 5-carboxymethoxyuridine methylase CmoM (COG2227; EC:2.1.1.-): AO498_RS02120 (WP_067543122.1, 308 aa), AO498_RS02750 (WP_236778628.1, 277 aa), AO498_RS02955 (WP_067543577.1, 297 aa), AO498_RS02965 (WP_067543582.1, 295 aa), AO498_RS03595 (WP_067543847.1, 235 aa), AO498_RS06410 (WP_067544890.1, 241 aa), AO498_RS08585 (WP_067546063.1, 259 aa), AO498_RS13410 (WP_067548631.1, 202 aa), AO498_RS13640 (WP_067548760.1, 282 aa)
- TapT, tRNA-U47 aminocarboxypropyltransferase TapT (COG1187; EC:2.5.1.25): AO498_RS01860 (WP_067542965.1, 242 aa), AO498_RS03485 (WP_067543803.1, 202 aa), AO498_RS16920 (WP_082792170.1, 489 aa)
- TrmN6, tRNA1(Val) A37 N6-methylase TrmN6 (COG4123; EC 2.1.1.223): AO498_RS01190 (WP_067542593.1, 235 aa)
- TrmR, tRNA 5-hydroxyU34 O-methylase TrmR/YrrM (COG4122; EC 2.1.1.-): AO498_RS00295 (WP_067542101.1, 217 aa), AO498_RS06605 (WP_067544979.1, 259 aa)
- Trm14, tRNA-G6 N2-methylase Trm14 (COG0116; EC 2.1.1.256): AO498_RS10015 (WP_067546825.1, 386 aa)
- TruA, tRNA-U38,U39,U40 pseudouridine synthase TruA (COG0101; EC 5.4.99.12): AO498_RS16485 (WP_067550011.1, 252 aa), AO498_RS16760 (WP_067550094.1, 257 aa)
- TruB, tRNA-U55 pseudouridine synthase TruB (COG0130; EC 5.4.99.25): AO498_RS11375 (WP_067547577.1, 227 aa)
Not found in this genome: Bud32 (COG3642), Pcc1 (COG2892), Trm11 (COG1041), QueC (COG0603), QueFC (COG0780), CCA1 (COG1746), Cgi121 (COG1617), Gcd14 (COG2519), Pus10 (COG1258), SEN2 (COG1676), Tan1 (COG1818), Thg1 (COG4021), TiaS (COG1571), TmcA (COG1444), TmcAL (COG1323), Trl1 (COG5324), Trm5 (COG2520), Trm7 (COG0293), TrmFO (COG1206), TrmJ (COG0565), Dcm (COG0270), TrmK (COG2384), TrmL (COG0219), TrmO (COG1720), TrmY (COG1901), Trm1 (COG1867), Trm10 (COG2419), TruD (COG0585), Tyw1 (COG0731), Tyw3 (COG1590),  (COG2117)

Pathway or system: tRNA modification.
